# Protein biosynthesis > translation termination

Organism: Beta vulgaris subsp. vulgaris
Source: MapMan bin assignment (MapMan store resource 534)

Protein biosynthesis > translation termination > ribosome recycling factor (RLI/ABCE) (2):
- bv1_018680_idmy
- bv9_216910_wrzw

Identifier: 17.5
Parent bin: Protein biosynthesis
Child terms with annotated genes: Protein biosynthesis > translation termination > ribosome recycling factor (RLI/ABCE) (2)
